Pathway: alpha-Linolenic acid metabolism - Halomonas elongata
KEGG pathway hel00592
Organism: Halomonas elongata (Prokaryotes > Bacteria > other Gammaproteobacteria > Halomonas)
Genes are placed on KEGG's reference pathway by orthology. The organism may not use every step.
Class: Metabolism > Lipid metabolism

## Reactions
* 3-Oxo-OPC8-CoA => OPC6-CoA. OPC6-CoA + Acetyl-CoA <=> CoA + 3-Oxo-OPC8-CoA (R07891, EC 2.3.1.16). Catalysed by acetyl-CoA acyltransferase: fadA (HELO_1759).
* 3-Oxo-OPC6-CoA => OPC4-CoA. OPC4-CoA + Acetyl-CoA <=> CoA + 3-Oxo-OPC6-CoA (R07895, EC 2.3.1.16). Catalysed by acetyl-CoA acyltransferase: fadA.
* 3-Oxo-OPC4-CoA => (+)-7-Isojasmonic acid CoA. (+)-7-Isojasmonic acid CoA + Acetyl-CoA <=> CoA + 3-Oxo-OPC4-CoA (R07899, EC 2.3.1.16). Catalysed by acetyl-CoA acyltransferase: fadA.
* Phosphatidylcholine => (9Z,12Z,15Z)-Octadecatrienoic acid. Phosphatidylcholine + H2O <=> 1-Acyl-sn-glycero-3-phosphocholine + (9Z,12Z,15Z)-Octadecatrienoic acid (R07859, EC 3.1.1.4). Catalysed by phospholipase A1/A2: pldA (HELO_2044).
* Phosphatidylcholine => (9Z,12Z,15Z)-Octadecatrienoic acid. Phosphatidylcholine + H2O <=> 2-Acyl-sn-glycero-3-phosphocholine + (9Z,12Z,15Z)-Octadecatrienoic acid (R07860, EC 3.1.1.32). Catalysed by phospholipase A1/A2: pldA.
